Fe-Mo cofactor biosynthesis in Megalodesulfovibrio gigas DSM 1382 = ATCC 19364

Class: Cofactor biosynthesis. Proteins placed by automatic annotation (unreviewed entries).

Other members. Genes: DGI_1275 (T2GA32), DGI_1271 (T2GAC9), DGI_1273 (T2GAI5)
